Pathway: Fluorobenzoate degradation - Thioalkalivibrio versutus
KEGG pathway tvr00364
Organism: Thioalkalivibrio versutus (Prokaryotes > Bacteria > other Gammaproteobacteria > Thioalkalivibrio)
Genes are placed on KEGG's reference pathway by orthology. The organism may not use every step.
Class: Metabolism > Xenobiotics biodegradation and metabolism

## Reactions
- 5-Fluoromuconolactone => 2-Maleylacetate. 5-Fluoromuconolactone + H2O <=> 2-Maleylacetate + Hydrofluoric acid (R08120, EC 3.1.1.45). Catalysed by carboxymethylenebutenolidase: TVD_12970.
- 4-Fluoromuconolactone => 2-Maleylacetate. 4-Fluoromuconolactone + H2O <=> 2-Maleylacetate + Hydrofluoric acid (R08121, EC 3.1.1.45). Catalysed by carboxymethylenebutenolidase: TVD_12970.
